Biotin biosynthesis in Arenibacter nanhaiticus

Class: Cofactor biosynthesis. Proteins placed by automatic annotation (unreviewed entries).

Sub-pathway: 7,8-diaminononanoate from 8-amino-7-oxononanoate (SAM route)
Step 1 of 1: adenosylmethionine--8-amino-7-oxononanoate transaminase (EC 2.6.1.62). Genes: SAMN04487911_1227 (A0A1M6JHW3)
  (8S)-8-amino-7-oxononanoate + S-adenosyl-L-methionine = S-adenosyl-4-methylsulfanyl-2-oxobutanoate + (7R,8S)-7,8-diammoniononanoate [RHEA:16861]

Sub-pathway: biotin from 7,8-diaminononanoate
Step 1 of 2: dethiobiotin synthase (EC 6.3.3.3). Genes: bioD (SAMN04487911_1225, A0A1M6JHU5)
  (7R,8S)-7,8-diammoniononanoate + CO2 + ATP = (4R,5S)-dethiobiotin + ADP + phosphate + 3 H(+) [RHEA:15805]
Step 2 of 2: biotin synthase (EC 2.8.1.6). Genes: bioB (SAMN04487911_12212, A0A1M6JIE1)
  (4R,5S)-dethiobiotin + (sulfur carrier)-SH + 2 reduced [2Fe-2S]-[ferredoxin] + 2 S-adenosyl-L-methionine = (sulfur carrier)-H + biotin + 2 5'-deoxyadenosine + 2 L-methionine + 2 oxidized [2Fe-2S]-[ferredoxin] [RHEA:22060]
